map04900 - Komagataella phaffii
KEGG pathway ppa04900
Organism: Komagataella phaffii (Eukaryotes > Fungi > Ascomycetes > Pichiomycetes)
Derived from the reference map by orthology, which does not show that the pathway is active here.

[Genes]
- PAS_chr1-1_0070: Steryl ester hydrolase, one of three gene products (Yeh1p, Yeh2p, Tgl1p) [K01052; EC 3.1.1.13]
- PAS_chr3_0252: Steryl ester hydrolase [K01052; EC 3.1.1.13]
- PAS_chr3_0986: Serine hydrolase with sequence similarity to monoglyceride lipase (MGL) [K01054; EC 3.1.1.23]
- PAS_chr1-1_0062: GTP-cyclohydrolase I, catalyzes the first step in the folic acid biosynthetic pathway [K01495; EC 3.5.4.16]
- PAS_chr1-4_0368: Protein kinase required for signal transduction during entry into meiosis [K03083; EC 2.7.11.26]
- PAS_chr3_0230: ATPase involved in protein folding and the response to stress [K03283]
- PAS_chr3_0731: Cytoplasmic ATPase that is a ribosome-associated molecular chaperone [K03283]
- PAS_chr4_0552: ATPase involved in protein folding and nuclear localization signal (NLS)-directed nuclear transport [K03283]
- PAS_chr1-4_0130: Heat shock protein Hsp90 [K04079]
- PAS_chr2-1_0872: hypothetical protein [K04371; EC 2.7.11.24]
- PAS_chr4_0530: Cytosolic aspartate aminotransferase, involved in nitrogen metabolism [K04371; EC 2.7.11.24]
- PAS_chr1-1_0201: G protein beta subunit, forms a dimer with Ste18p to activate the mating signaling pathway [K04536]
- PAS_chr1-4_0125: Histone deacetylase [K06067; EC 3.5.1.98]
- PAS_chr2-1_0557: PIK-related protein kinase and rapamycin target [K07203; EC 2.7.11.1]
- PAS_chr4_0533: Beta-tubulin [K07375]
- PAS_chr2-1_0800: Subunit of the RNA polymerase II mediator complex [K15156]
